Pathway: Vitamin B6 metabolism - Streptococcus koreensis
KEGG pathway ski00750
Organism: Streptococcus koreensis (Prokaryotes > Bacteria > Bacilli > Streptococcus)
Projected from a reference pathway through KEGG orthologs, so not all of it need apply to this organism.
Class: Metabolism > Metabolism of cofactors and vitamins

[Reactions]
- O-Phospho-4-hydroxy-L-threonine => 4-Hydroxy-L-threonine. O-Phospho-4-hydroxy-L-threonine + H2O <=> 4-Hydroxy-L-threonine + Orthophosphate (R05086, EC 4.2.3.1). Catalysed by threonine synthase: D7D50_02525.
- Pyridoxal => Pyridoxal phosphate. ATP + Pyridoxal <=> ADP + Pyridoxal phosphate (R00174, EC 2.7.1.35). Catalysed by pyridoxine kinase: D7D50_01425.
- Pyridoxine => Pyridoxine phosphate. ATP + Pyridoxine <=> ADP + Pyridoxine phosphate (R01909, EC 2.7.1.35). Catalysed by pyridoxine kinase: D7D50_01425.
- Pyridoxamine => Pyridoxamine phosphate. ATP + Pyridoxamine <=> ADP + Pyridoxamine phosphate (R02493, EC 2.7.1.35). Catalysed by pyridoxine kinase: D7D50_01425.
